Lysine biosynthesis in Caldicellulosiruptor hydrothermalis (strain DSM 18901 / VKM B-2411 / 108)
Subsystem of Path2Models BMID000000140474, a genome-scale metabolic model of Caldicellulosiruptor hydrothermalis (strain DSM 18901 / VKM B-2411 / 108). It holds 17 reactions and 25 genes.
The model assigns no subsystems; reactions are grouped by the KEGG pathway of their KEGG reaction, so a group may be only a fragment of its pathway. Arrows are two-way because the pipeline did not curate directions.

reaction | equation | compartment | EC | gene rule | PMID
ATP:L-aspartate 4-phosphotransferase | ATP + L-aspartate(1-) <=> 4-phosphonato-L-aspartic acid(2-) + ADP | intracellular | 2.7.2.4 | Calhy_0814 or MetaCyc_GHA8_837_MONOMER | -
L-Aspartate-4-semialdehyde:NADP+ oxidoreductase (phosphorylating) | H(+) + 4-phosphonato-L-aspartic acid(2-) + NADPH <=> L-aspartate 4-semialdehyde + NADP(+) + phosphate | intracellular | 1.2.1.11 | Calhy_1599 or MetaCyc_GHA8_1643_MONOMER | -
L-Homoserine:NAD+ oxidoreductase | H(+) + NADH(2-) + L-aspartate 4-semialdehyde <=> L-homoserine zwitterion + NAD(+) | intracellular | 1.1.1.3 | Calhy_0816 | -
L-homoserine:NADP+ oxidoreductase | H(+) + L-aspartate 4-semialdehyde + NADPH <=> L-homoserine zwitterion + NADP(+) | intracellular | 1.1.1.3 | Calhy_0816 or MetaCyc_GHA8_839_MONOMER | -
2,3,4,5-Tetrahydrodipicolinate:NADP+ oxidoreductase | H(+) + NADPH + (S)-2,3-dihydrodipicolinate <=> (S)-2,3,4,5-tetrahydrodipicolinate(2-) + NADP(+) | intracellular | 1.3.1.26 | Calhy_1601 | -
LL-2,6-diaminoheptanedioate:2-oxoglutarate aminotransferase | H(+) + H2O + (S)-2,3,4,5-tetrahydrodipicolinate(2-) + L-glutamate <=> 2-oxoglutarate + (2S,6S)-2,6-diaminopimelic acid dizwitterion | intracellular | 2.6.1.83 | Calhy_2108 | -
N-Succinyl-LL-2,6-diaminoheptanedioate amidohydrolase | succinate(2-) + (2S,6S)-2,6-diaminopimelic acid dizwitterion <=> N-(3-carboxylatopropionyl)-LL-2,6-diaminopimelate(2-) + H2O | intracellular | 3.5.1.18 | Calhy_2234 | -
N-Succinyl-L-2,6-diaminoheptanedioate:2-oxoglutarate amino-transferase | L-2-succinylamino-6-oxoheptanedioate(3-) + L-glutamate <=> N-(3-carboxylatopropionyl)-LL-2,6-diaminopimelate(2-) + 2-oxoglutarate | intracellular | 2.6.1.17 | Calhy_0910 | -
LL-2,6-Diaminoheptanedioate 2-epimerase | (2S,6S)-2,6-diaminopimelic acid dizwitterion <=> meso-2,6-diaminopimelic acid dizwitterion | intracellular | 5.1.1.7 | Calhy_0640 or MetaCyc_GHA8_656_MONOMER | -
meso-2,6-diaminoheptanedioate carboxy-lyase (L-lysine-forming) | H(+) + meso-2,6-diaminopimelic acid dizwitterion <=> CO(2) + L-lysinium(1+) | intracellular | 4.1.1.20 | Calhy_1897 or MetaCyc_GHA8_1944_MONOMER | -
UDP-N-acetylmuramoyl-L-alanyl-D-glutamate:(L)-meso-2,6-diaminoheptanedioate gamma-ligase (ADP-forming) | H(+) + UDP-N-acetylmuramoyl-L-alanyl-D-gamma-glutamyl-meso-2,6-diaminoheptanedioate(4-) + ADP + phosphate <=> ATP + meso-2,6-diaminopimelic acid dizwitterion + UDP-N-acetylmuramoyl-L-alanyl-D-glutamate(4-) | intracellular | 6.3.2.13 | Calhy_1915 or MetaCyc_GHA8_1962_MONOMER | -
N6-Acetyl-LL-2,6-diaminoheptanedioate amidohydrolase | acetate + (2S,6S)-2,6-diaminopimelic acid dizwitterion <=> N-acetyl-LL-2,6-diaminopimelate(1-) + H2O | intracellular | 3.5.1.47 | MetaCyc_GHA8_897_MONOMER | -
2,3,4,5-Tetrahydrodipicolinate:NAD+ oxidoreductase | H(+) + NADH(2-) + (S)-2,3-dihydrodipicolinate <=> (S)-2,3,4,5-tetrahydrodipicolinate(2-) + NAD(+) | intracellular | 1.3.1.26 | Calhy_1601 | -
R04336 | H(+) + H2O + (S)-2,3,4,5-tetrahydrodipicolinate(2-) <=> (S)-2-amino-6-oxopimelate | intracellular | 3.5.99.- | - | -
L-aspartate-4-semialdehyde hydro-lyase [adding pyruvate and cyclizing; (2S,4S)-4-hydroxy-2,3,4,5-tetrahydrodipicolinate-forming] | pyruvate + L-aspartate 4-semialdehyde <=> H(+) + H2O + (4S)-4-hydroxy-2,3,4,5-tetrahydro-(2S)-dipicolinate | intracellular | 4.3.3.-, 4.3.3.7 | Calhy_1600 or Calhy_2203 or MetaCyc_GHA8_1644_MONOMER or MetaCyc_GHA8_2256_MONOMER or MetaCyc_GHA8_2258_MONOMER | -
UDP-N-acetylmuramoyl-L-alanyl-D-glutamyl-meso-2,6-diaminoheptanedioate:D-alanyl-D-alanine ligase(ADP-forming) | H(+) + UDP-N-acetylmuramoyl-L-alanyl-D-glutamyl-6-carboxy-L-lysyl-D-alanyl-D-alanine + ADP + phosphate <=> UDP-N-acetylmuramoyl-L-alanyl-D-gamma-glutamyl-meso-2,6-diaminoheptanedioate(4-) + ATP + D-alanyl-D-alanine | intracellular | 6.3.2.10, 6.3.2.15 | Calhy_1914 or MetaCyc_GHA8_1961_MONOMER | -
2-Hydroxybutane-1,2,4-tricarboxylate hydro-lyase | H2O + but-1-ene-1,2,4-tricarboxylate <=> (2R)-homocitrate | intracellular | 4.2.1.114, 4.2.1.36, 4.2.1.79 | Calhy_2131 | -

Genes: Calhy_0814, MetaCyc_GHA8_837_MONOMER, Calhy_1599, MetaCyc_GHA8_1643_MONOMER, Calhy_0816, MetaCyc_GHA8_839_MONOMER, Calhy_2108, Calhy_1914, MetaCyc_GHA8_1961_MONOMER, Calhy_1600, Calhy_2203, MetaCyc_GHA8_1644_MONOMER, MetaCyc_GHA8_2256_MONOMER, MetaCyc_GHA8_2258_MONOMER, Calhy_1601, Calhy_0910, Calhy_2234, Calhy_0640, MetaCyc_GHA8_656_MONOMER, Calhy_1897, MetaCyc_GHA8_1944_MONOMER, Calhy_1915, MetaCyc_GHA8_1962_MONOMER, Calhy_2131, MetaCyc_GHA8_897_MONOMER